# RNA polymerase - Ursus americanus (American black bear)
KEGG pathway uar03020
Organism: Ursus americanus (American black bear) (Eukaryotes > Animals > Mammals > Carnivora)
Genes are placed on KEGG's reference pathway by orthology. The organism may not use every step.
Class: Genetic Information Processing > Transcription

Genes
* POLR1A (123799695): DNA-directed RNA polymerase I subunit RPA1 [K02999; EC 2.7.7.6]
* POLR1H (123796439): DNA-directed RNA polymerase I subunit RPA12 [K03000]
* POLR1B (123799750): DNA-directed RNA polymerase I subunit RPA2 [K03002; EC 2.7.7.6]
* POLR1F (123789197): DNA-directed RNA polymerase I subunit RPA43 [K03004]
* POLR1E (123781183): DNA-directed RNA polymerase I subunit RPA49 [K03005]
* POLR2A (123792144): DNA-directed RNA polymerase II subunit RPB1 [K03006; EC 2.7.7.6]
* POLR2L (123775518): DNA-directed RNA polymerases I, II, and III subunit RPABC5 [K03007]
* POLR2J (123777256): DNA-directed RNA polymerase II subunit RPB11-a [K03008]
* 123793553: DNA-directed RNA polymerases I, II, and III subunit RPABC4-like [K03009]
* POLR2K (123797841): DNA-directed RNA polymerases I, II, and III subunit RPABC4 [K03009]
* POLR2B (123804059): DNA-directed RNA polymerase II subunit RPB2 isoform X1 [K03010; EC 2.7.7.6]
* POLR2C (123798447): DNA-directed RNA polymerase II subunit RPB3 [K03011]
* POLR2D (123779503): DNA-directed RNA polymerase II subunit RPB4 [K03012]
* POLR2E (123794041): DNA-directed RNA polymerases I, II, and III subunit RPABC1 [K03013]
* POLR2F (123780800): DNA-directed RNA polymerases I, II, and III subunit RPABC2 [K03014]
* POLR2G (123789810): DNA-directed RNA polymerase II subunit RPB7 [K03015]
* POLR2H (123778928): DNA-directed RNA polymerases I, II, and III subunit RPABC3 [K03016]
* POLR2I (123793917): DNA-directed RNA polymerase II subunit RPB9 [K03017]
* POLR3A (123782857): DNA-directed RNA polymerase III subunit RPC1 isoform X1 [K03018; EC 2.7.7.6]
* POLR3K (123783656): DNA-directed RNA polymerase III subunit RPC11 [K03019]
* 123791953: DNA-directed RNA polymerases I and III subunit RPAC2 [K03020]
* POLR3B (123780484): DNA-directed RNA polymerase III subunit RPC2 [K03021; EC 2.7.7.6]
* POLR3H (123780759): DNA-directed RNA polymerase III subunit RPC8 [K03022]
* POLR3C (123778680): DNA-directed RNA polymerase III subunit RPC3 [K03023]
* POLR3GL (123778690): DNA-directed RNA polymerase III subunit RPC7 [K03024]
* POLR3G (123791489): DNA-directed RNA polymerase III subunit RPC7 [K03024]
* POLR3F (123800157): DNA-directed RNA polymerase III subunit RPC6 [K03025]
* POLR3D (123777409): DNA-directed RNA polymerase III subunit RPC4 [K03026]
* POLR1C (123794915): DNA-directed RNA polymerases I and III subunit RPAC1 [K03027]
* POLR3E (123778810): DNA-directed RNA polymerase III subunit RPC5 [K14721]
* POLR2M (123785871): DNA-directed RNA polymerase II subunit GRINL1A [K21987]
* CRCP (123784706): DNA-directed RNA polymerase III subunit RPC9 [K25304]
* POLR1G (123800065): DNA-directed RNA polymerase I subunit RPA34 [K25436]
